MapMan bin: Carbohydrate metabolism > gluconeogenesis > pyruvate orthophosphate dikinase activity
Species: Saccharum spontaneum
Database: MapMan bin assignment (PLAZA 5.0)
Identifier: 3.10.2
Parent bin: Carbohydrate metabolism > gluconeogenesis
Child terms with annotated genes: Carbohydrate metabolism > gluconeogenesis > pyruvate orthophosphate dikinase activity > pyruvate orthophosphate dikinase (7); Carbohydrate metabolism > gluconeogenesis > pyruvate orthophosphate dikinase activity > regulatory pyruvate orthophosphate dikinase kinase (6)

Carbohydrate metabolism > gluconeogenesis > pyruvate orthophosphate dikinase activity > pyruvate orthophosphate dikinase (7):
Sspon.01G0012980-4D, Sspon.01G0012990-1A, Sspon.01G0012980-2B, Sspon.07G0008260-2B, Sspon.07G0008260-1P, Sspon.07G0008260-1A, Sspon.01G0012990-3C

Carbohydrate metabolism > gluconeogenesis > pyruvate orthophosphate dikinase activity > regulatory pyruvate orthophosphate dikinase kinase (6):
- Sspon.02G0006450-1A
- Sspon.02G0035320-1B
- Sspon.02G0035320-2C
- Sspon.02G0035320-3D
- Sspon.02G0035330-1B
- Sspon.02G0055810-1D
